# Lipid metabolism > fatty acid biosynthesis > citrate shuttle

Organism: Carica papaya
Source: MapMan bin assignment (PLAZA 5.0)

Lipid metabolism > fatty acid biosynthesis > citrate shuttle > mitochondrial dicarboxylate transporter (1):
- Cpa.g.sc119.51

Lipid metabolism > fatty acid biosynthesis > citrate shuttle > ATP-dependent citrate lyase heterodimer (3):
- Cpa.g.sc69.74
- Cpa.g.sc48.211
- Cpa.g.sc9.56

Lipid metabolism > fatty acid biosynthesis > citrate shuttle > cytosolic NAD-dependent malate dehydrogenase (1):
Cpa.g.sc44.59

Lipid metabolism > fatty acid biosynthesis > citrate shuttle > cytosolic NADP-dependent malic enzyme (2):
Cpa.g.sc7.207, Cpa.g.sc40.72

Lipid metabolism > fatty acid biosynthesis > citrate shuttle > MPC pyruvate carrier complex (2):
- Cpa.g.sc152.67
- Cpa.g.sc190.34

Identifier: 5.1.1
Parent bin: Lipid metabolism > fatty acid biosynthesis
Child terms with annotated genes: Lipid metabolism > fatty acid biosynthesis > citrate shuttle > mitochondrial dicarboxylate transporter (1); Lipid metabolism > fatty acid biosynthesis > citrate shuttle > ATP-dependent citrate lyase heterodimer (3); Lipid metabolism > fatty acid biosynthesis > citrate shuttle > cytosolic NAD-dependent malate dehydrogenase (1); Lipid metabolism > fatty acid biosynthesis > citrate shuttle > cytosolic NADP-dependent malic enzyme (2); Lipid metabolism > fatty acid biosynthesis > citrate shuttle > MPC pyruvate carrier complex (2)
